Thymidylate biosynthesis in Oceanirhabdus W0125-5

Genome GCF_027938815.1 (Clostridia); 4 of 7 orthologous groups present.

- Dcd, dCTP deaminase (COG0717; EC 3.5.4.13): OW730_RS10280 (WP_271228929.1, 173 aa)
  dCTP + H2O + H(+) = dUTP + NH4(+)
- Dut, dUTP pyrophosphatase (dUTPase) (COG0756; EC 3.6.1.23): OW730_RS07100 (WP_271229530.1, 143 aa)
  dUTP + H2O = dUMP + diphosphate + H(+)
- ThyX, Thymidylate synthase, FAD-dependent (COG1351; EC 2.1.1.148): OW730_RS04220 (WP_271229513.1, 242 aa)
  dUMP + (6R)-5,10-methylene-5,6,7,8-tetrahydrofolate + NADPH + H(+) = dTMP + (6S)-5,6,7,8-tetrahydrofolate + NADP(+)
- Tmk, Thymidylate kinase (COG0125; EC 2.7.4.9): OW730_RS01155 (WP_271229496.1, 217 aa), OW730_RS25695 (WP_271226908.1, 285 aa)
  dTMP + ATP = dTDP + ADP
Not found in this genome: NrdD (COG1328), Dut2 (COG4508), ThyA (COG0207)
